Pyrimidine biosynthesis in Ruminococcus albus 7 DSM 20455

Genome GCF_000179635.2 (Clostridia); 8 of 10 orthologous groups present.

- PyrB, Asparta (COG0540; Hte carbamoyltransferase, catalytic subunit): RUMAL_RS09415 (WP_013498516.1, 362 aa)
- AllB, Dihydroorotase (COG0044; EC 3.5.2.3): RUMAL_RS14590 (WP_013499448.1, 424 aa)
- PyrD, Dihydroorotate dehydrogenase (COG0167; EC 1.3.5.2): RUMAL_RS14635 (WP_013499457.1, 303 aa)
- PyrE, Orotate phosphoribosyltransferase (COG0461; EC 2.4.2.10): RUMAL_RS00775 (WP_013496904.1, 209 aa), RUMAL_RS08275 (WP_013498288.1, 219 aa)
- PyrF, Orotidine-5'-phosphate decarboxylase (COG0284; EC 4.1.1.23): RUMAL_RS14610 (WP_013499452.1, 311 aa)
- Adk, Adenylate kinase (COG0563; EC 2.7.4.3): RUMAL_RS00300 (WP_013496816.1, 211 aa), RUMAL_RS20150 (WP_013483925.1, 177 aa)
- PyrH, Uridylate kinase (COG0528; EC 2.7.4.22): RUMAL_RS10780 (WP_013498774.1, 236 aa)
- PyrG, CTP synthase (UTP-ammonia lyase) (COG0504; EC 6.3.4.2): RUMAL_RS07575 (WP_028504368.1, 536 aa)
Not found in this genome: PyrC (COG0418), Ndk (COG0105)
